fibrinolysis pathway
Rattus rattus, Rat Genome Database Pathway Ontology annotations

The steps leading to the activation of plasminogen and the subsequent breaking down of a fibrin clot - the product of the coagulation cascade.

Identifier: PW:0000481
Parent terms: part of cardiovascular system homeostasis pathway
Evidence codes: ISO sequence orthology

Genes annotated directly (12):
- Fgg (fibrinogen gamma chain): ISO PMID:26149056
- Plg (plasminogen): ISO PMID:26149056
- Serpine1 (serpin family E member 1): ISO PMID:26149056
- Plat (plasminogen activator, tissue type): ISO PMID:26149056
- Cpb2 (carboxypeptidase B2): ISO PMID:26149056
- Serpina5 (serpin family A member 5): ISO PMID:26149056
- Plau (plasminogen activator, urokinase): ISO PMID:26149056
- Serpinf2 (serpin family F member 2): ISO PMID:26149056
- Serpinb2 (serpin family B member 2): ISO PMID:26149056
- Fga (fibrinogen alpha chain): ISO PMID:26149056
- Serpine2 (serpin family E member 2): ISO PMID:26149056
- Fgb (fibrinogen beta chain): ISO PMID:26149056
